Organism: Ectocarpus siliculosus. Proteins placed by automatic annotation (unreviewed entries).

Member: diphosphomevalonate decarboxylase (EC 4.1.1.33). Genes: MVD (Esi_0025_0125, D7FTH9)
  (R)-5-diphosphomevalonate + ATP = isopentenyl diphosphate + ADP + CO2 + phosphate [RHEA:23732]

Pathway: cholesterol biosynthesis (steroid biosynthesis) in Ectocarpus siliculosus.
